Organism: Collinsella intestinalis. Proteins placed by automatic annotation (unreviewed entries).

Member: purine-nucleoside phosphorylase (EC 2.4.2.1). Genes: DW682_06720 (A0A414NEL4)
  a purine 2'-deoxy-D-ribonucleoside + phosphate = a purine nucleobase + 2-deoxy-alpha-D-ribose 1-phosphate [RHEA:36431]

Pathway: purine nucleoside salvage (purine metabolism) in Collinsella intestinalis.
